Purine salvage in Shinella HZN7

Genome GCF_001652565.1 (Alphaproteobacteria); 3 of 5 orthologous groups present.

- XapA, Purine nucleoside phosphorylase (COG0005; EC 2.4.2.1): shn_RS21030 (WP_064332137.1, 270 aa)
  (1) a purine D-ribonucleoside + phosphate = a purine nucleobase + alpha-D-ribose 1-phosphate. (2) a purine 2'-deoxy-D-ribonucleoside + phosphate = a purine nucleobase + 2-deoxy-alpha-D-ribose 1-phosphate
- Apt, Adenine/guanine phosphoribosyltransferases (COG0503; EC 2.4.2.7): shn_RS07690 (WP_064329880.1, 165 aa), shn_RS12965 (WP_064330768.1, 180 aa)
  AMP + diphosphate = 5-phospho-alpha-D-ribose 1-diphosphate + adenine
- HptA, Hypoxanthine-guanine phosphoribosyltransferase (COG0634; EC 2.4.2.8): shn_RS17740 (WP_064331583.1, 182 aa)
  IMP + diphosphate = hypoxanthine + 5-phospho-alpha-D-ribose 1-diphosphate
Not found in this genome: DeoD (COG0813), Hpt1 (COG2236)
